Drug metabolism - other enzymes - Necator americanus (New World hookworm)
KEGG pathway nai00983
Organism: Necator americanus (New World hookworm) (Eukaryotes > Animals > other Ecdysozoa > Nematodes)
Genes are placed on KEGG's reference pathway by orthology. The organism may not use every step.
Class: Metabolism > Xenobiotics biodegradation and metabolism

[Reactions]
* 5'-Deoxy-5-fluorocytidine => Doxifluridine (JP19/INN). 5'-Deoxy-5-fluorocytidine + H2O <=> 5'-Deoxy-5-fluorouridine + Ammonia (R08221, EC 3.5.4.5). Catalysed by cytidine deaminase: NECAME_14961.
* Fluorouracil (JP19/USP/INN) => 5,6-Dihydro-5-fluorouracil. 5-FU + NADPH + H+ <=> 5,6-Dihydro-5-fluorouracil + NADP+ (R08226, EC 1.3.1.2). Catalysed by dihydropyrimidine dehydrogenase (NADP+): NECAME_11849.
* 5,6-Dihydro-5-fluorouracil => alpha-Fluoro-beta-ureidopropionic acid. 5,6-Dihydro-5-fluorouracil + H2O <=> alpha-Fluoro-beta-ureidopropionic acid (R08227, EC 3.5.2.2). Catalysed by dihydropyrimidinase: NECAME_16271.
* alpha-Fluoro-beta-ureidopropionic acid => alpha-Fluoro-beta-alanine. alpha-Fluoro-beta-ureidopropionic acid + H2O <=> alpha-Fluoro-beta-alanine + CO2 + Ammonia (R08228, EC 3.5.1.6). Catalysed by beta-ureidopropionase: NECAME_02159, NECAME_11012.
* Fluorouracil (JP19/USP/INN) <=> 5-Fluorouridine. 5-FU + alpha-D-Ribose 1-phosphate <=> 5-Fluorouridine + Orthophosphate (R08229, EC 2.4.2.3). Catalysed by uridine phosphorylase: NECAME_04464, NECAME_10763, NECAME_10767, NECAME_10769.
* 5-Fluorouridine => 5-Fluorouridine monophosphate. 5-Fluorouridine + ATP <=> 5-Fluorouridine monophosphate + ADP (R08232, EC 2.7.1.48). Catalysed by uridine kinase: NECAME_14742, NECAME_15603.
* 5-Fluorouridine monophosphate => 5-Fluorouridine diphosphate. ATP + 5-Fluorouridine monophosphate <=> ADP + 5-Fluorouridine diphosphate (R11891, EC 2.7.4.14). Catalysed by UMP-CMP kinase: NECAME_02151.
* 5-Fluorouridine diphosphate => 5-Fluorodeoxyuridine diphosphate. 5-Fluorodeoxyuridine diphosphate + Thioredoxin disulfide + H2O <=> 5-Fluorouridine diphosphate + Thioredoxin (R11893, EC 1.17.4.1). Catalysed by ribonucleoside-diphosphate reductase subunit M1: NECAME_14210; ribonucleoside-diphosphate reductase subunit M2: NECAME_03942.
* 5-Fluorodeoxyuridine diphosphate => 5-Fluorodeoxyuridine triphosphate. ATP + 5-Fluorodeoxyuridine diphosphate <=> ADP + 5-Fluorodeoxyuridine triphosphate (R11895, EC 2.7.4.6). Catalysed by nucleoside-diphosphate kinase: NECAME_04361.
* 5-Fluorodeoxyuridine triphosphate => 5-Fluorodeoxyuridine monophosphate. 5-Fluorodeoxyuridine triphosphate + H2O <=> 5-Fluorodeoxyuridine monophosphate + Diphosphate (R11896, EC 3.6.1.23). Catalysed by dUTP diphosphatase: NECAME_02284.
* 5-Fluorodeoxyuridine monophosphate => 5-Fluorodeoxyuridine diphosphate. ATP + 5-Fluorodeoxyuridine monophosphate <=> ADP + 5-Fluorodeoxyuridine diphosphate (R11892, EC 2.7.4.14). Catalysed by UMP-CMP kinase: NECAME_02151.
* 5-Fluorouridine diphosphate => 5-Fluorouridine triphosphate. ATP + 5-Fluorouridine diphosphate <=> ADP + 5-Fluorouridine triphosphate (R11894, EC 2.7.4.6). Catalysed by nucleoside-diphosphate kinase: NECAME_04361.
* Floxuridine (USP/INN) => 5-Fluorodeoxyuridine monophosphate. 5-Fluorodeoxyuridine + ATP <=> 5-Fluorodeoxyuridine monophosphate + ADP (R08233, EC 2.7.1.21). Catalysed by thymidine kinase: NECAME_08782.
* Fluorouracil (JP19/USP/INN) => 5-Fluorouridine monophosphate. 5-FU + 5-Phospho-alpha-D-ribose 1-diphosphate <=> 5-Fluorouridine monophosphate + Diphosphate (R08231, EC 2.4.2.10). Catalysed by uridine monophosphate synthetase: NECAME_17381.
* Mercaptopurine (INN) => 6-Thiourate. 6-Mercaptopurine + 2 H2O + 2 Oxygen <=> 6-Thiourate + 2 Hydrogen peroxide (R08235, EC 1.17.3.2). Catalysed by xanthine dehydrogenase/oxidase: NECAME_12304.
* 6-Methylmercaptopurine => 6-Methylthiopurine 5'-monophosphate ribonucleotide. 6-Methylmercaptopurine + 5-Phospho-alpha-D-ribose 1-diphosphate <=> 6-Methylthiopurine 5'-monophosphate ribonucleotide + Diphosphate (R08238, EC 2.4.2.8). Catalysed by hypoxanthine phosphoribosyltransferase: NECAME_02785.
* Mercaptopurine (INN) => 6-Thioinosine-5'-monophosphate. 6-Mercaptopurine + 5-Phospho-alpha-D-ribose 1-diphosphate <=> 6-Thioinosine-5'-monophosphate + Diphosphate (R08237, EC 2.4.2.8). Catalysed by hypoxanthine phosphoribosyltransferase: NECAME_02785.
* 6-Thioinosine-5'-monophosphate => 6-Thioxanthine 5'-monophosphate. 6-Thioinosine-5'-monophosphate + NAD+ + H2O <=> 6-Thioxanthine 5'-monophosphate + NADH + H+ (R08240, EC 1.1.1.205). Catalysed by IMP dehydrogenase: NECAME_10323.
* 6-Thioxanthine 5'-monophosphate => 6-Thioguanosine monophosphate. 6-Thioxanthine 5'-monophosphate + ATP + L-Glutamine + H2O <=> 6-Thioguanosine monophosphate + AMP + Diphosphate + L-Glutamate (R08244, EC 6.3.5.2). Catalysed by GMP synthase (glutamine-hydrolysing): NECAME_12369.
* 6-Mercaptopurine ribonucleoside triphosphate => 6-Thioinosine-5'-monophosphate. 6-Mercaptopurine ribonucleoside triphosphate + H2O <=> 6-Thioinosine-5'-monophosphate + Diphosphate (R08243, EC 3.6.1.66). Catalysed by XTP/dITP diphosphohydrolase: NECAME_17397.
* Tioguanine (INN) => 6-Thioguanosine monophosphate. Thioguanine + 5-Phospho-alpha-D-ribose 1-diphosphate <=> 6-Thioguanosine monophosphate + Diphosphate (R08245, EC 2.4.2.8). Catalysed by hypoxanthine phosphoribosyltransferase: NECAME_02785.
* Hepatotoxins => R-S-Glutathione. Hepatotoxins + Glutathione <=> R-S-Glutathione (R11905, EC 2.5.1.18). Catalysed by glutathione S-transferase: NECAME_00749, NECAME_05995, NECAME_08857, NECAME_08858.
* SN-38 => SN38 glucuronide. SN-38 + UDP-glucuronate <=> SN38 glucuronide + UDP (R08259, EC 2.4.1.17). Catalysed by glucuronosyltransferase: NECAME_02825, NECAME_03574, NECAME_05315, NECAME_06384, NECAME_06387, NECAME_06393, NECAME_06490, NECAME_06610, NECAME_06984, NECAME_07324, NECAME_07325, NECAME_14980, NECAME_14981.
* SN38 glucuronide => SN-38. SN38 glucuronide + H2O <=> SN-38 + D-Glucuronate (R08260, EC 3.2.1.31). Catalysed by beta-glucuronidase: NECAME_07117.
